Organism: Helianthus annuus
Source: MapMan bin assignment (PLAZA 5.0)

Factor (1):
HanXRQChr15g0490131

Factor (1):
HanXRQChr15g0469031

Factor (1):
HanXRQChr15g0463041

MapMan bin: Protein biosynthesis > ribosome biogenesis > small ribosomal subunit (SSU) > SSU processome > pre-40S ribosomal subunit nuclear assembly > MPP10 module
Identifier: 17.1.3.2.1.1
Parent bin: Protein biosynthesis > ribosome biogenesis > small ribosomal subunit (SSU) > SSU processome > pre-40S ribosomal subunit nuclear assembly
Child terms with annotated genes: Protein biosynthesis > ribosome biogenesis > small ribosomal subunit (SSU) > SSU processome > pre-40S ribosomal subunit nuclear assembly > MPP10 module > assembly factor (Imp3) (1); Protein biosynthesis > ribosome biogenesis > small ribosomal subunit (SSU) > SSU processome > pre-40S ribosomal subunit nuclear assembly > MPP10 module > assembly factor (Imp4) (1); Protein biosynthesis > ribosome biogenesis > small ribosomal subunit (SSU) > SSU processome > pre-40S ribosomal subunit nuclear assembly > MPP10 module > assembly factor (Mpp10) (1)
